One subsystem of EMBL GEMs Stackebrandtia nassauensis DSM 44728, a genome-scale metabolic model of Stackebrandtia nassauensis DSM 44728: 3 reactions and 3 genes.
The model file names no subsystems; reactions are grouped by the subsystem or pathway that their identifiers have in BiGG, VMH, KEGG or MetaCyc, so a group may be only a fragment of its pathway.

1. HSDx, EC 1.1.1.3
   L-Homoserine + NAD+ ⇌ L-Aspartate 4-semialdehyde + H+ + NADH  (cytosol)
   Genes: WP_013020748.1

2. L-allo-Threonine Aldolase, EC 4.1.2.5
   L-Allo-threonine → Acetaldehyde + Glycine  (cytosol)
   Genes: WP_013015521.1 or WP_013020245.1

3. Threonine aldolase, EC 4.1.2.5
   L-Threonine → Acetaldehyde + Glycine  (cytosol)
   Genes: WP_013015521.1 or WP_013020245.1

Subsystem: Glycine, serine, alanine, and threonine metabolism